Organism: Tritonibacter litoralis. Proteins placed by automatic annotation (unreviewed entries).

Sub-pathway: lipid IV(A) from (3R)-3-hydroxytetradecanoyl-[acyl-carrier-protein] and UDP-N-acetyl-alpha-D-glucosamine
Step 1 of 6: acyl-[acyl-carrier-protein]--UDP-N-acetylglucosamine O-acyltransferase (EC 2.3.1.129). Genes: lpxA (GFB49_02125, A0A843YD45)
  a (3R)-hydroxyacyl-[ACP] + UDP-N-acetyl-alpha-D-glucosamine = a UDP-3-O-[(3R)-3-hydroxyacyl]-N-acetyl-alpha-D-glucosamine + holo-[ACP] [RHEA:67812]
Step 2 of 6: UDP-3-O-acyl-N-acetylglucosamine deacetylase (EC 3.5.1.108). Genes: lpxC (GFB49_04055, A0A843Y8S1)
  a UDP-3-O-[(3R)-3-hydroxyacyl]-N-acetyl-alpha-D-glucosamine + H2O = a UDP-3-O-[(3R)-3-hydroxyacyl]-alpha-D-glucosamine + acetate [RHEA:67816]
Step 6 of 6: tetraacyldisaccharide 4'-kinase (EC 2.7.1.130). Genes: lpxK (GFB49_06780, A0A843YAZ2)
  a lipid A disaccharide + ATP = a lipid IVA + ADP + H(+) [RHEA:67840]

Pathway: lipid IV(A) biosynthesis (glycolipid biosynthesis) in Tritonibacter litoralis.
